Organism: Ancylostoma duodenale. Proteins placed by automatic annotation (unreviewed entries).

Member: purine-nucleoside phosphorylase (EC 2.4.2.1). Genes: ANCDUO_05700 (A0A0C2GRT1), ANCDUO_05699 (A0A0C2GY29)
  inosine + phosphate = alpha-D-ribose 1-phosphate + hypoxanthine [RHEA:27646]
  guanosine + phosphate = alpha-D-ribose 1-phosphate + guanine [RHEA:13233]
  2'-deoxyguanosine + phosphate = 2-deoxy-alpha-D-ribose 1-phosphate + guanine [RHEA:27738]
  2'-deoxyinosine + phosphate = 2-deoxy-alpha-D-ribose 1-phosphate + hypoxanthine [RHEA:27750]

Pathway: purine nucleoside salvage (purine metabolism) in Ancylostoma duodenale.
